Arginine and proline metabolism in Thermocrinis albus DSM 14484
Subsystem of EMBL GEMs Thermocrinis albus DSM 14484, a genome-scale metabolic model of Thermocrinis albus DSM 14484. It holds 27 reactions and 21 genes.
The model file names no subsystems; reactions are grouped by the subsystem or pathway that their identifiers have in BiGG, VMH, KEGG or MetaCyc, so a group may be only a fragment of its pathway.

reaction | equation | compartment | EC | gene rule | PMID
ABTA: 4-aminobutyrate transaminase | 4-Aminobutanoate + 2-Oxoglutarate → L-Glutamate + Succinic semialdehyde | cytosol | 2.6.1.19 | WP_012991510.1 | -
ACGS: N-acetylglutamate synthase | Acetyl-CoA + L-Glutamate → N-Acetyl-L-glutamate + CoA + H+ | cytosol | 2.3.1.1 | WP_012991869.1 or WP_012992285.1 | -
ACGK: Acetylglutamate kinase | N-Acetyl-L-glutamate + ATP → N-Acetyl-L-glutamyl 5-phosphate + ADP | cytosol | 2.7.2.8 | WP_012991714.1 | -
AGPR: N-acetyl-g-glutamyl-phosphate reductase | N-Acetyl-L-glutamate 5-semialdehyde + NADP+ + Phosphate ⇌ N-Acetyl-L-glutamyl 5-phosphate + H+ + NADPH | cytosol | 1.2.1.38 | WP_012991528.1 | -
ACOTA: Acetylornithine transaminase | N2-Acetyl-L-ornithine + 2-Oxoglutarate ⇌ N-Acetyl-L-glutamate 5-semialdehyde + L-Glutamate | cytosol | 2.6.1.11 | WP_012991318.1 | -
GLU5K: Glutamate 5-kinase | ATP + L-Glutamate → ADP + L-Glutamate 5-phosphate | cytosol | 2.7.2.11 | WP_012992595.1 | -
G5SD: Glutamate-5-semialdehyde dehydrogenase | L-Glutamate 5-phosphate + H+ + NADPH → L-Glutamate 5-semialdehyde + NADP+ + Phosphate | cytosol | 1.2.1.41 | WP_012991282.1 | -
G5SADs: L-glutamate 5-semialdehyde dehydratase (spontaneous) | L-Glutamate 5-semialdehyde → 1-Pyrroline-5-carboxylate + H+ + H2O | cytosol | - | none (spontaneous) | -
P5CR: Pyrroline-5-carboxylate reductase | 1-Pyrroline-5-carboxylate + 2 H+ + NADPH → NADP+ + L-Proline | cytosol | 1.5.1.2 | WP_012991223.1 | -
P5CRx: Pyrroline-5-carboxylate reductase(nadh) | 1-Pyrroline-5-carboxylate + 2 H+ + NADH → NAD+ + L-Proline | cytosol | 1.5.99.8 | WP_012991223.1 | -
GHBDHx: Gamma-hydroxybutyrate dehydrogenase (NADH) | H+ + NADH + Succinic semialdehyde ⇌ Gamma-hydroxybutyrate + NAD+ | cytosol | 1.1.1.61 | - | -
SSALy: Succinate-semialdehyde dehydrogenase (NADP) | H2O + NADP+ + Succinic semialdehyde → 2 H+ + NADPH + Succinate | cytosol | 1.2.1.79 | WP_012992059.1 | -
ACODA: Acetylornithine deacetylase | N2-Acetyl-L-ornithine + H2O → Acetate + Ornithine | cytosol | 3.5.1.16 | - | -
OCBT: Ornithine carbamoyltransferase | Carbamoyl phosphate + Ornithine ⇌ L-Citrulline + H+ + Phosphate | cytosol | 2.1.3.3 | WP_012991201.1 | -
ARGSS: Argininosuccinate synthase | L-Aspartate + ATP + L-Citrulline → AMP + N(omega)-(L-Arginino)succinate + H+ + Diphosphate | cytosol | 6.3.4.5 | WP_012991583.1 | -
ARGSL: Argininosuccinate lyase | N(omega)-(L-Arginino)succinate ⇌ L-Arginine + Fumarate | cytosol | 4.3.2.1 | WP_012991076.1 | -
ORNDC: Ornithine Decarboxylase | H+ + Ornithine → CO2 + Putrescine | cytosol | 4.1.1.17 | WP_012991389.1 | -
SPMS: Spermidine synthase | S-Adenosylmethioninamine + Putrescine → 5-Methylthioadenosine + H+ + Spermidine | cytosol | 2.5.1.16 | WP_012991211.1 | -
MTAP: 5  methylthioadenosine phosphorylase | 5-Methylthioadenosine + Phosphate → Adenine + 5-Methylthio-5-deoxy-D-ribose 1-phosphate | cytosol | 2.4.2.28 | WP_012992273.1 | -
MTRI: 5-methylthioribose-1-phosphate isomerase | 5-Methylthio-5-deoxy-D-ribose 1-phosphate ⇌ 5-Methylthio-5-deoxy-D-ribulose 1-phosphate | cytosol | 5.3.1.23 | WP_012991498.1 | -
MDRPD: 5-Methylthio-5-deoxy-D-ribulose 1-phosphate dehydratase | 5-Methylthio-5-deoxy-D-ribulose 1-phosphate → H2O + 2,3-diketo-5-methylthio-1-phosphopentane | cytosol | 4.2.1.109 | - | -
DKMPPD2: 2 3 diketo 5 methylthio 1 phosphopentane degradation reaction | 3 H2O + 2,3-diketo-5-methylthio-1-phosphopentane → Formate + 6 H+ + Phosphate + 2-keto-4-methylthiobutyrate | cytosol | - | - | -
ORNTA: Ornithine transaminase | 2-Oxoglutarate + Ornithine → L-Glutamate + L-Glutamate 5-semialdehyde | cytosol | 2.6.1.13 | WP_012991318.1 | -
ADMDC: Adenosylmethionine decarboxylase | S-Adenosyl-L-methionine + H+ → S-Adenosylmethioninamine + CO2 | cytosol | 4.1.1.50 | WP_012991719.1 | -
AGMT: Agmatinase | Agmatine + H2O → Putrescine + Urea | cytosol | 3.5.3.11 | WP_012991754.1 | -
ARGDCpp: Arginine decarboxylase | L-Arginine + H+ → Agmatine + CO2 | periplasm | 4.1.1.19 | - | -
CBPS: Carbamoyl-phosphate synthase (glutamine-hydrolysing) | 2 ATP + L-Glutamine + H2O + Bicarbonate → 2 ADP + Carbamoyl phosphate + L-Glutamate + 2 H+ + Phosphate | cytosol | 6.3.5.5 | WP_012992546.1 or (WP_012991889.1 and WP_012992546.1) | -